Organism: Desulfitobacterium hafniense Y51, genome GCF_000010045.1 (Clostridia); 3 of 5 orthologous groups of one pathway present.

- XapA, Purine nucleoside phosphorylase (COG0005; EC 2.4.2.1): DSY_RS12430 (WP_018306772.1, 277 aa), DSY_RS13970 (WP_011460452.1, 258 aa)
- Apt, Adenine/guanine phosphoribosyltransferases (COG0503; EC 2.4.2.7): DSY_RS00820 (WP_011458918.1, 278 aa), DSY_RS13180 (WP_011460351.1, 173 aa)
- HptA, Hypoxanthine-guanine phosphoribosyltransferase (COG0634; EC 2.4.2.8): DSY_RS20900 (WP_005817255.1, 181 aa)
Not found in this genome: DeoD (COG0813), Hpt1 (COG2236)

Pathway or system: Purine salvage.
